# MLOC_71128 targets

Organism: Hordeum vulgare
Source: PlantRegMap
Method: promoter motif matches that lie in conserved elements or pass the FunTFBS conservation filter

Targets with a functional binding site (FunTFBS) (12):
MLOC_20578, MLOC_55528, MLOC_11419, MLOC_75215, MLOC_51450, MLOC_31665, MLOC_15617, MLOC_69546, MLOC_34746, MLOC_55808, MLOC_279, MLOC_68556

Targets with a motif in a conserved element (23):
MLOC_6072, MLOC_72898, MLOC_61089, MLOC_18686, MLOC_74308, MLOC_19175, MLOC_68071, MLOC_51239, MLOC_10926, MLOC_54448, MLOC_54246, MLOC_79669, MLOC_80433, MLOC_9163, MLOC_6463, MLOC_67815, MLOC_14821, MLOC_56874, MLOC_67736, MLOC_36345, MLOC_50944, MLOC_34798, MLOC_51344
